Organism: Avicennia marina
Source: MapMan bin assignment (PLAZA 5.0)

Genes assigned to this bin (3):
- MSTRG.13547
- MSTRG.2224
- MSTRG.856

MapMan bin: Nutrient uptake > metal homeostasis > iron > regulation > iron-binding sensor (HRZ/BRUTUS)
Identifier: 25.4.2.1.1
Parent bin: Nutrient uptake > metal homeostasis > iron > regulation
